A KEGG organism pathway
Organism: Halohasta litchfieldiae (Prokaryotes > Archaea > Methanobacteriota > Halohasta)
Genes are placed on KEGG's reference pathway by orthology. The organism may not use every step.
Only part of this genome's gene assignments is listed here.

[Reactions]
- UDP-alpha-D-galactose <=> UDP-glucose. UDP-glucose <=> UDP-alpha-D-galactose (R00291, EC 5.1.3.2). Catalysed by UDP-glucose 4-epimerase: halTADL_1027, halTADL_1791, halTADL_2404.
- D-Galactonate => 2-Dehydro-3-deoxy-D-galactonate. D-Galactonate <=> 2-Dehydro-3-deoxy-D-galactonate + H2O (R03033, EC 4.2.1.140, 4.2.1.6). Catalysed by galactonate dehydratase: halTADL_2659, halTADL_2668; gluconate/galactonate dehydratase: halTADL_0374.
- 2-Dehydro-3-deoxy-6-phospho-D-galactonate => D-Glyceraldehyde 3-phosphate. 2-Dehydro-3-deoxy-6-phospho-D-galactonate <=> Pyruvate + D-Glyceraldehyde 3-phosphate (R01064, EC 4.1.2.55). Catalysed by 2-dehydro-3-deoxy-phosphogluconate/2-dehydro-3-deoxy-6-phosphogalactonate aldolase: halTADL_0882.
- alpha-D-Glucose <=> alpha-D-Glucose 6-phosphate. ATP + alpha-D-Glucose <=> ADP + alpha-D-Glucose 6-phosphate (R01786, EC 2.7.1.2). Catalysed by glucokinase: halTADL_2315.
- Sucrose => D-Glucose + D-Fructose. Sucrose + H2O <=> D-Fructose + D-Glucose (R00801, EC 3.2.1.10). Catalysed by oligo-1,6-glucosidase: halTADL_2973.
- D-Glucose 1-phosphate <=> alpha-D-Glucose 6-phosphate (R00959, EC 5.4.2.2). Catalysed by phosphomannomutase / phosphoglucomutase: halTADL_2142.

[Other genes on the map]
- halTADL_2089: 2-keto-3-deoxygluconate kinase [K28886; EC 2.7.1.178, 2.7.1.58]

This pathway is Galactose metabolism - Halohasta litchfieldiae.
KEGG pathway hae00052
Class: Metabolism > Carbohydrate metabolism

[Modules complete in this genome]
- Galactonate degradation, De Ley-Doudoroff pathway, galactonate => glycerate-3P (M00552)
